MapMan bin: Protein translocation > chloroplast > inner envelope TIC translocation system > TIC-20 complex > component Tic100
Species: Fragaria vesca
Database: MapMan bin assignment (PLAZA 5.0)
Identifier: 23.1.3.1.3
Parent bin: Protein translocation > chloroplast > inner envelope TIC translocation system > TIC-20 complex

Genes assigned to this bin (1):
- FvH4_3g29910
